One subsystem of EMBL GEMs Skermania piniformis NBRC 15059, a genome-scale metabolic model of Skermania piniformis NBRC 15059: 8 reactions and 11 genes.
The model file names no subsystems; reactions are grouped by the subsystem or pathway that their identifiers have in BiGG, VMH, KEGG or MetaCyc, so a group may be only a fragment of its pathway.

1. Acetate kinase, EC 2.7.2.15
   Acetate + ATP <=> Acetyl phosphate + ADP  (cytosol)
   Genes: WP_066466898.1

2. Phosphotransacetylase, EC 2.3.1.8
   Acetyl-CoA + Phosphate <=> Acetyl phosphate + CoA  (cytosol)
   Genes: WP_066466899.1

3. Acetyl-CoA synthetase, EC 6.2.1.1
   Acetate + ATP + CoA => Acetyl-CoA + AMP + Diphosphate  (cytosol)
   Genes: WP_066466649.1 or WP_066468990.1 or WP_066474443.1

4. Acetaldehyde dehydrogenase (acetylating), EC 1.2.1.10
   Acetaldehyde + CoA + NAD+ <=> Acetyl-CoA + H+ + NADH  (cytosol)
   Genes: WP_066474680.1 or WP_083530326.1

5. Alcohol dehydrogenase (ethanol), EC 1.1.1.71
   Ethanol + NAD+ <=> Acetaldehyde + H+ + NADH  (cytosol)
   Genes: WP_066468969.1

6. (S)-Malate:(acceptor) oxidoreductase, EC 1.1.5.4
   FAD + L-Malate => FADH2 + Oxaloacetate  (cytosol)
   Genes: WP_083530082.1

7. D-Lactaldehyde NAD+ oxidoreductase (glutathione-formylating)
   Reduced glutathione + D-Lactaldehyde + NAD+ <=> H+ + (R)-S-Lactoylglutathione + NADH  (cytosol)
   Genes: WP_066466739.1 or WP_066468969.1

8. L LACD
   L-Lactate + 2 Ferricytochrome c => Pyruvate + 2 Ferrocytochrome c C42H53FeN8O6S2  (cytosol)
   Genes: WP_066466881.1

Genes: WP_066474680.1, WP_083530326.1, WP_066466898.1, WP_066466649.1, WP_066468990.1, WP_066474443.1, WP_066468969.1, WP_083530082.1, WP_066466739.1, WP_066466881.1, WP_066466899.1

Subsystem: Pyruvate metabolism